Photosynthesis > photorespiration > phosphoglycolate phosphatase
Chara braunii, MapMan bin assignment (PLAZA 5.0)

Identifier: 1.3.1
Parent bin: Photosynthesis > photorespiration

Genes assigned to this bin (2):
- CBR_g19602
- CBR_g39955
